CNR1
Organism: Homo sapiens
Evidence: text mining, prediction, high-throughput screens or automatic expansion of pathway diagrams; not curated as such by hand
Identifier: P21554
Protein name: Cannabinoid receptor 1

Text-mined or predicted regulation:
PTK2 (Focal adhesion kinase 1) acts on CNR1 [Sparser; PMID 28826534]
FOSB+JUN complex induces transcription of CNR1 [ExTRI; PMID 18287809]
FOSB+JUNB complex induces transcription of CNR1 [ExTRI; PMID 18287809]
FOSB+JUND complex induces transcription of CNR1 [ExTRI; PMID 18287809]
FOSL1+JUN complex induces transcription of CNR1 [ExTRI; PMID 18287809]
FOSL1+JUNB complex induces transcription of CNR1 [ExTRI; PMID 18287809]
FOSL1+JUND complex induces transcription of CNR1 [ExTRI; PMID 18287809]
FOSL2+JUN complex induces transcription of CNR1 [ExTRI; PMID 18287809]
FOSL2+JUNB complex induces transcription of CNR1 [ExTRI; PMID 18287809]
FOSL2+JUND complex induces transcription of CNR1 [ExTRI; PMID 18287809]
FOS+JUN complex induces transcription of CNR1 [ExTRI; PMID 18287809]
FOS+JUNB complex induces transcription of CNR1 [ExTRI; PMID 18287809]
FOS+JUND complex induces transcription of CNR1 [ExTRI; PMID 18287809]
JUN complex induces transcription of CNR1 [ExTRI; PMID 18287809]
JUNB complex induces transcription of CNR1 [ExTRI; PMID 18287809]
JUNB+JUND complex induces transcription of CNR1 [ExTRI; PMID 18287809]
JUND complex induces transcription of CNR1 [ExTRI; PMID 18287809]
JUN+JUNB complex induces transcription of CNR1 [ExTRI; PMID 18287809]
JUN+JUND complex induces transcription of CNR1 [ExTRI; PMID 18287809]
NFKBIB (NF-kappa-B inhibitor beta) induces transcription of CNR1 [ExTRI; PMID 15517870]
NR5A1 (Steroidogenic factor 1) induces transcription of CNR1 [GEREDB; PMID 18511494]
PAX3 (Paired box protein Pax-3) induces transcription of CNR1 [ExTRI; PMID 15688035]
PPARD (Peroxisome proliferator-activated receptor delta) induces transcription of CNR1 [GEREDB; PMID 17223076]
RARG (Retinoic acid receptor gamma) induces transcription of CNR1 [GEREDB; PMID 20410309]
Transcription factors without a cited paper, each regulates transcription of CNR1: CEBPA, EGR1, ESR1, FOS, FOXA1, GATA3, HNF4A, STAT1 [PAZAR, DoRothEA confidence D]; ERG [IntAct, DoRothEA confidence D]; TFAP2C [HOCOMOCO, PAZAR, DoRothEA confidence C]
Phosphorylation at Tyr397 by PTK2 [Sparser; PMID 28826534]